tricin biosynthesis

Organism: Ricinus communis
Source: CastorbeanCyc enzyme list, placed on PMN pathways by enzyme name (computationally predicted pathway/genome database)

Steps:
1. (2S)-naringenin + dioxygen + NADPH => apigenin + NADP+ + 2 H2O (EC 1.14.13; RXN-7650)
   enzyme: apigenin synthase, encoded by 29788.T000004, 29788.T000005, 29788.T000006
2. apigenin + a reduced [NADPH-hemoprotein reductase] + dioxygen => luteolin + an oxidized [NADPH-hemoprotein reductase] + H2O (EC 1.14.14.82; RXN66-587)
   no enzyme is linked to this step in the database
3. S-adenosyl-L-methionine + luteolin => H+ + S-adenosyl-L-homocysteine + chrysoeriol (EC 2.1.1.42; RXN-12616)
   no enzyme is linked to this step in the database
4. chrysoeriol + a reduced [NADPH-hemoprotein reductase] + dioxygen => 3'-O-methyltricetin + an oxidized [NADPH-hemoprotein reductase] + H2O (EC 1.14.14.M29; RXN-19652)
   no enzyme is linked to this step in the database
5. S-adenosyl-L-methionine + 3'-O-methyltricetin => H+ + S-adenosyl-L-homocysteine + 3',5'-O-dimethyltricetin (EC 2.1.1.169; RXN-11583)
   no enzyme is linked to this step in the database

Genes (3): 29788.T000004, 29788.T000005, 29788.T000006

Identifier: PWY-7995
Pathway class: Flavonol Biosynthesis
Linked pathways: (2S)-naringenin -> flavonoid biosynthesis
Expected taxonomic range: Magnoliopsida
Expected taxonomic range: Magnoliopsida
References: PMID 26082402, 20730995, 25667313, 17350657, 17089164, 22705359, 20006366, 17943312

Summary (from the reference record of this pathway):
Tricin is a flavonoid typically distributed in sedges, palms, and grasses, including cereal crops such as rice (Oryza sativa), wheat (Triticum aestivum), barley (Hordeum vulgare), maize (Zea mays), and sorghum (Sorghum bicolor). It is found mostly as O-linked conjugates that serve as allelochemicals [PMID 20730995] and insect deterrents. Tricin is also found as a flavonoid monomer in monocot lignin, representing the first non-monolignol monomer involved in lignification [PMID 25667313]. Tricin is considered a major candidate to be developed as a nutraceutical because of its antioxidant [PMID 17350657], anticancer [PMID 17089164], anti-inflammatory [PMID 22705359], and cardiovascular-protective properties [PMID 20006366]. Tricin is produced in rice from the flavanone (2S)-naringenin, which is converted into the flavone apigenin. Two enzymatically distinct flavone synthases occur in plants - the soluble Fe2+/2-oxoglutarate-dependent dioxygenase EC 1.14.20.5, flavone synthase I, and the cytochrome P-450 EC 1.14.19.76, flavone synthase II. It has been shown that only the latter contributes to tricin formation, forming [PMID 26082402]. apigenin is hydroxylated at the C-3' position, followed by methylation of the hydroxyl group to form chrysoeriol. The main enzyme responsible for the hydroxylation is the cytochrmome P-450 CYP75B4, as a mutation in this gene results in complete absence of tricin derivatives [PMID 26082402]. The methylation can be catalyzed by a number of O-methyltransferases, such as ROMT-9 [PMID 26082402] and ROMT-15 [PMID 17943312]. CYP75B4 then catalyzes an additional hydroxylation, this time at position 5', forming selgin, which is methylated to tricin [PMID 26082402]. Note that tricin can also be formed from tricetin by the action of EC 2.1.1.175, tricin synthase, as described in tricetin methylation.
